Organism: Mus musculus (translated from human by orthology)

Regulation collected from pathway and interaction resources:
- Myc (Myc proto-oncogene protein) inhibits [this gene product] [SPIKE; PMID 17093053]
- Ar (Androgen receptor) induces transcription of [this gene product] [DoRothEA-A, DoRothEA-reviews, HTRIdb, DoRothEA confidence A; PMID 17721441, 20610535]
- Binding partners, no direction known: Agtrap [HuRI, IntAct; PMID 21516116, 25416956, 31515488]; Cmtm5 [HuRI, IntAct; PMID 21516116, 25416956]; Rtn3 [HPRD, HuRI, IntAct, SPIKE; PMID 16189514, 25416956, 31515488]

Target: Ptpn9
Identifier: O35239
Protein name: Tyrosine-protein phosphatase non-receptor type 9